Lipoic acid metabolism - Comamonas terrigena
KEGG pathway ctez00785
Organism: Comamonas terrigena (Prokaryotes > Bacteria > Betaproteobacteria > Comamonas)
Derived from the reference map by orthology, which does not show that the pathway is active here.
Only part of this genome's gene assignments is listed here.
Class: Metabolism > Metabolism of cofactors and vitamins

Pyruvate oxidation, pyruvate => acetyl-CoA (module M00307, complete in this genome)
1) Pyruvate + Thiamin diphosphate => 2-(alpha-Hydroxyethyl)thiamine diphosphate. Pyruvate + Thiamin diphosphate <=> 2-(alpha-Hydroxyethyl)thiamine diphosphate + CO2 (R00014, EC 1.2.4.1). Catalysed by pyruvate dehydrogenase E1 component: aceE (CT3_21820).
2) 2-(alpha-Hydroxyethyl)thiamine diphosphate + Enzyme N6-(lipoyl)lysine <=> [Dihydrolipoyllysine-residue acetyltransferase] S-acetyldihydrolipoyllysine + Thiamin diphosphate (R03270, EC 1.2.4.1). Catalysed by pyruvate dehydrogenase E1 component: aceE.
3) [Dihydrolipoyllysine-residue acetyltransferase] S-acetyldihydrolipoyllysine => Acetyl-CoA + Enzyme N6-(dihydrolipoyl)lysine. Acetyl-CoA + Enzyme N6-(dihydrolipoyl)lysine <=> CoA + [Dihydrolipoyllysine-residue acetyltransferase] S-acetyldihydrolipoyllysine (R02569, EC 2.3.1.12). Catalysed by pyruvate dehydrogenase E2 component (dihydrolipoyllysine-residue acetyltransferase): aceF (CT3_21810).
- Alternative to steps 1-3: Pyruvate => Acetyl-CoA. Pyruvate + CoA + NAD+ <=> Acetyl-CoA + CO2 + NADH + H+ (R00209, EC 1.2.1.104). Catalysed by pyruvate dehydrogenase E1 component: aceE; dihydrolipoyl dehydrogenase: CT3_09440, lpdA (CT3_21800), odhL (CT3_22210); pyruvate dehydrogenase E2 component (dihydrolipoyllysine-residue acetyltransferase): aceF.
4) Enzyme N6-(dihydrolipoyl)lysine <=> Enzyme N6-(lipoyl)lysine. Enzyme N6-(dihydrolipoyl)lysine + NAD+ <=> Enzyme N6-(lipoyl)lysine + NADH + H+ (R07618, EC 1.8.1.4). Catalysed by dihydrolipoyl dehydrogenase: CT3_09440, lpdA, odhL.

Lipoic acid biosynthesis, plants and bacteria, octanoyl-ACP => dihydrolipoyl-E2/H (module M00881, complete in this genome)
1) Octanoyl-[acp] => [Lipoyl-carrier protein E2]-N6-octanoyl-L-lysine. Octanoyl-[acp] + Lipoyl-carrier protein E2 <=> [Lipoyl-carrier protein E2]-N6-octanoyl-L-lysine + Acyl-carrier protein (R12427, EC 2.3.1.181). Catalysed by lipoyl(octanoyl) transferase: lipB (CT3_02960).
2) [Lipoyl-carrier protein E2]-N6-octanoyl-L-lysine => Enzyme N6-(dihydrolipoyl)lysine. [Lipoyl-carrier protein E2]-N6-octanoyl-L-lysine + [Fe-S] cluster scaffold protein carrying a [4Fe-4S]2+ cluster + 2 S-Adenosyl-L-methionine + 2 Reduced [2Fe-2S] ferredoxin + 8 H+ <=> Enzyme N6-(dihydrolipoyl)lysine + [Fe-S] cluster scaffold protein + 2 Hydrogen sulfide + 4 Fe2+ + 2 L-Methionine + 2 5'-Deoxyadenosine + 2 Oxidized [2Fe-2S] ferredoxin (R12423, EC 2.8.1.8). Catalysed by lipoyl synthase: lipA (CT3_02950).
3) From the substrate of step 1: Octanoyl-[acp] => [Glycine cleavage system H]-N6-octanoyl-L-lysine. Octanoyl-[acp] + Glycine cleavage system H <=> [Glycine cleavage system H]-N6-octanoyl-L-lysine + Acyl-carrier protein (R12428, EC 2.3.1.181). Catalysed by lipoyl(octanoyl) transferase: lipB.
4) [Glycine cleavage system H]-N6-octanoyl-L-lysine => Dihydrolipoylprotein. [Glycine cleavage system H]-N6-octanoyl-L-lysine + [Fe-S] cluster scaffold protein carrying a [4Fe-4S]2+ cluster + 2 S-Adenosyl-L-methionine + 2 Reduced [2Fe-2S] ferredoxin + 8 H+ <=> Dihydrolipoylprotein + [Fe-S] cluster scaffold protein + 2 Hydrogen sulfide + 4 Fe2+ + 2 L-Methionine + 2 5'-Deoxyadenosine + 2 Oxidized [2Fe-2S] ferredoxin (R12424, EC 2.8.1.8). Catalysed by lipoyl synthase: lipA.

Glycine cleavage system (module M00621, complete in this genome)
1) Glycine + Lipoylprotein <=> [Protein]-S8-aminomethyldihydrolipoyllysine + CO2 (R03425, EC 1.4.4.2). Catalysed by glycine cleavage system P protein (glycine dehydrogenase): gcvP (CT3_23620).
2) [Protein]-S8-aminomethyldihydrolipoyllysine + Tetrahydrofolate <=> Dihydrolipoylprotein + 5,10-Methylenetetrahydrofolate + Ammonia (R04125, EC 2.1.2.10). Catalysed by glycine cleavage system T protein (aminomethyltransferase): CT3_23600.
3) Dihydrolipoylprotein <=> Lipoylprotein. Dihydrolipoylprotein + NAD+ <=> Lipoylprotein + NADH + H+ (R03815, EC 1.8.1.4). Catalysed by dihydrolipoyl dehydrogenase: CT3_09440, lpdA, odhL.
4) From the substrate of step 2: Glycine + Tetrahydrofolate => Ammonia + 5,10-Methylenetetrahydrofolate. Glycine + Tetrahydrofolate + NAD+ <=> 5,10-Methylenetetrahydrofolate + Ammonia + CO2 + NADH + H+ (R01221, EC 1.4.1.27). Catalysed by glycine cleavage system P protein (glycine dehydrogenase): gcvP; dihydrolipoyl dehydrogenase: CT3_09440, lpdA, odhL; glycine cleavage system T protein (aminomethyltransferase): CT3_23600; glycine cleavage system H protein: gcvH (CT3_23610).

Further reactions
- 2-Oxoglutarate + Thiamin diphosphate => 3-Carboxy-1-hydroxypropyl-ThPP. 2-Oxoglutarate + Thiamin diphosphate <=> 3-Carboxy-1-hydroxypropyl-ThPP + CO2 (R00621, EC 1.2.4.2). Catalysed by 2-oxoglutarate dehydrogenase E1 component: sucA (CT3_22230).
- 3-Carboxy-1-hydroxypropyl-ThPP + Enzyme N6-(lipoyl)lysine <=> [Dihydrolipoyllysine-residue succinyltransferase] S-succinyldihydrolipoyllysine + Thiamin diphosphate (R03316, EC 1.2.4.2). Catalysed by 2-oxoglutarate dehydrogenase E1 component: sucA.
- [Dihydrolipoyllysine-residue succinyltransferase] S-glutaryldihydrolipoyllysine => Enzyme N6-(dihydrolipoyl)lysine + Glutaryl-CoA. Glutaryl-CoA + Enzyme N6-(dihydrolipoyl)lysine <=> CoA + [Dihydrolipoyllysine-residue succinyltransferase] S-glutaryldihydrolipoyllysine (R02571, EC 2.3.1.61). Catalysed by 2-oxoglutarate dehydrogenase E2 component (dihydrolipoamide succinyltransferase): sucB (CT3_22220).
- [Dihydrolipoyllysine-residue succinyltransferase] S-succinyldihydrolipoyllysine => Succinyl-CoA + Enzyme N6-(dihydrolipoyl)lysine. Succinyl-CoA + Enzyme N6-(dihydrolipoyl)lysine <=> CoA + [Dihydrolipoyllysine-residue succinyltransferase] S-succinyldihydrolipoyllysine (R02570, EC 2.3.1.61). Catalysed by 2-oxoglutarate dehydrogenase E2 component (dihydrolipoamide succinyltransferase): sucB.

Modules complete in this genome
- Glycine cleavage system (M00621)
- Pyruvate oxidation, pyruvate => acetyl-CoA (M00307)
- Lipoic acid biosynthesis, plants and bacteria, octanoyl-ACP => dihydrolipoyl-E2/H (M00881)
